Organism: Agitococcus lubricus. Proteins placed by automatic annotation (unreviewed entries).

Sub-pathway: menaquinol from 1,4-dihydroxy-2-naphthoate
Step 2 of 2: demethylmenaquinone methyltransferase (EC 2.1.1.163); 2-methoxy-6-polyprenyl-1,4-benzoquinol methylase (EC 2.1.1.201). Genes: ubiE (C8N29_11710, A0A2T5IUX6)
  a 2-demethylmenaquinol + S-adenosyl-L-methionine = a menaquinol + S-adenosyl-L-homocysteine + H(+) [RHEA:42640]
  a 2-methoxy-6-(all-trans-polyprenyl)benzene-1,4-diol + S-adenosyl-L-methionine = a 5-methoxy-2-methyl-3-(all-trans-polyprenyl)benzene-1,4-diol + S-adenosyl-L-homocysteine + H(+) [RHEA:28286]

Pathway: menaquinone biosynthesis (quinol/quinone metabolism) in Agitococcus lubricus.
